A KEGG organism pathway
Organism: Vibrio iocasae (Prokaryotes > Bacteria > other Gammaproteobacteria > Vibrio)
Genes are placed on KEGG's reference pathway by orthology. The organism may not use every step.
Only part of this genome's gene assignments is listed here.

[Reactions]
  3-Oxo-OPC8-CoA => OPC6-CoA. OPC6-CoA + Acetyl-CoA <=> CoA + 3-Oxo-OPC8-CoA (R07891, EC 2.3.1.16). Catalysed by acetyl-CoA acyltransferase: fadA (SNR28_09575), fadI (SNR28_21715).
  3-Oxo-OPC6-CoA => OPC4-CoA. OPC4-CoA + Acetyl-CoA <=> CoA + 3-Oxo-OPC6-CoA (R07895, EC 2.3.1.16). Catalysed by acetyl-CoA acyltransferase: fadA, fadI.
  3-Oxo-OPC4-CoA => (+)-7-Isojasmonic acid CoA. (+)-7-Isojasmonic acid CoA + Acetyl-CoA <=> CoA + 3-Oxo-OPC4-CoA (R07899, EC 2.3.1.16). Catalysed by acetyl-CoA acyltransferase: fadA, fadI.

This pathway is alpha-Linolenic acid metabolism - Vibrio iocasae.
KEGG pathway vic00592
Class: Metabolism > Lipid metabolism
